Malonyl-CoA biosynthesis in Periconia macrospinosa

Class: Lipid metabolism. Proteins placed by automatic annotation (unreviewed entries).

Sub-pathway: malonyl-CoA from acetyl-CoA
Step 1 of 1: biotin carboxylase (EC 6.3.4.14); acetyl-CoA carboxylase (EC 6.4.1.2). Genes: DM02DRAFT_702585 (A0A2V1D2M3), DM02DRAFT_658951 (A0A2V1DHN9)
  N(6)-biotinyl-L-lysyl-[protein] + hydrogencarbonate + ATP = N(6)-carboxybiotinyl-L-lysyl-[protein] + ADP + phosphate + H(+) [RHEA:13501]
  hydrogencarbonate + acetyl-CoA + ATP = malonyl-CoA + ADP + phosphate + H(+) [RHEA:11308]
